# Protein homeostasis > ubiquitin-proteasome system > ubiquitin-fold protein deconjugation > ubiquitin deconjugation > UBP deubiquitinase activities > deubiquitinase (UBP24)

Organism: Setaria viridis
Source: MapMan bin assignment (PLAZA 5.0)

Genes assigned to this bin (1):
- LOC117846004 (ubiquitin carboxyl-terminal hydrolase 24)

Identifier: 19.2.3.1.1.9
Parent bin: Protein homeostasis > ubiquitin-proteasome system > ubiquitin-fold protein deconjugation > ubiquitin deconjugation > UBP deubiquitinase activities
